anthocyanin biosynthesis

Organism: Zea mays Ms71
Source: MaizeGDB_E2P2_Ms71 E2P2 pathway table (computationally predicted pathway/genome database)

Identifier: PWY-5125
Synonyms: cyanidin 3-O-glucoside biosynthesis
Pathway class: Anthocyanin Biosynthesis
Linked pathways: leucopelargonidin and leucocyanidin biosynthesis; (2R,3S,4S)-leucopelargonidin -> leucopelargonidin and leucocyanidin biosynthesis; (2R,3S,4S)-leucocyanidin -> leucopelargonidin and leucocyanidin biosynthesis
Evidence in the reference record: experimental
References: PMID 11130659, 14561507, 16084717, 15282635, 12828368, 11960739, 11820759, 14552794, 16106293, 11796114, 16494872, 10074715, 11316805, 12240335, 15647808, 15807784, 8819318, 11743081, 3970546, 16464150, 15882656, 12586894, 10938372, 14675436, 11117881, 12789508, 15860424

Summary (from the reference record of this pathway):
General background: Anthocyanins are water-soluble, secondary plant products that constitute a major subgroup (about 15 to 20%) of flavonoids. Almost all vascular plants possess basic anthocyanins such as pelargonidin-3-O-glucoside and cyaniding-3-O-glucoside (this pathway) responsible for the red to magenta coloration of flowers and fruits and delphinidin-3-O-glucoside (anthocyanin biosynthesis (delphinidin 3-O-glucoside)) introducing blue tones to the floral organs of plants [PMID 11130659]. Anthocyanins play important roles as pigments of flowers and fruits in numerous plants across the plant kingdom to attract insects for pollination and act as protectants against UV-B irradiation [PMID 14561507]. They also exhibit anti-oxidant activities and therefore may serve as potential anticancer [PMID 16084717] and anti-arteriosclerosis compounds in human health [PMID 15282635] [PMID 12828368] [PMID 11960739]. Anthocyanines constitute biological active metabolites that also modulate inter-species relationships being intimately connected with the co-existence of plants with, e.g. insects, mammals, and birds [PMID 11820759]. About the pathway: Enzymes: The crucial step in this pathway is the oxidation of leucoanthocyanidins to generate respective cyanidins. Despite of intensive research over the last years (e.g. [PMID 14552794] [PMID 16106293]) this enzymatic step is still not completely understood and requires further study. Anthocyanidin synthase (ANS), a 2-oxoglutarate iron-dependent oxygenase, catalyzes the penultimate step in the biosynthesis of the anthocyanin class of flavonoids [PMID 11796114]. Anthocyanidin synthase catalyzes the in vitro conversion of leucoanthocyanidins to dihydroflavonol and flavonol intermediates (cis- and trans-isoforms) and to a minor degree anthocyanidins. In addition, (+)-catechin was found to be accepted by the ANS forming a 4,4-dimer of the oxidized (+)-catechin [PMID 16494872]. The formation of colored anthocyanidins such as pelargonidin and cyanidin from colorless leucoanthocyanidins (leucopelargonidin, leucocyanidin) was detected by the ANS-catalyzed reaction in the presence of ferrous ion, 2-oxoglutarate and ascorbate, being followed by acidification with HCI [PMID 10074715]. It has been shown that recombinant ANSs from several model plant species, snapdragon, petunia, torenia, and maize, catalyze the formation of anthocyanidins in vitro through a 2-oxoglutarate-dependent oxidation of corresponding leucoanthocyanidins [PMID 11316805]. Assuming that the site of initial oxidation is the same for anthocyanidin and dihydroflavonol formation, evidence is presented for initial oxidation at the C-3 position of the flavonoid C-ring and for two bifurcating steps during catalysis by anthocyanidin synthase [PMID 12240335]. It is assumed that the anthocyanidin synthase proceeds via stereospecific hydroxylation at the C-3 atom of the leucocyanidins which furthermore spontaneously dehydrate and finally form stable isomers, i.e. anthocyanidin pseudobase (3-flaven-2,3-diol). The other enzyme of the pathway, UDPG: flavonoid 3-O-glucosyltransferase (3-UGT) is considered as a final enzyme necessary for producing the earliest stable anthocyanin molecules in plant cells. Glucosylation is one of the most prominent modifications of compounds involved in plant secondary metabolism and often represents final steps within a pathway [PMID 15647808]. Flavonoid 3-O-glucosyltransferases catalyzing red to magenta colored anthocyanins have been identified in many plant genera such as Arabidopsis [PMID 15807784] and Gentiana [PMID 8819318]. Regulation: The flavonoid biosynthetic pathway belongs to one of the most intensely studied areas of plant secondary metabolism [PMID 11743081] and provides probably the best-investigated regulatory system in plants [PMID 15860424]. It has long been suggested that enzymes involved in the phenylpropanoid and flavonoid pathweay form multienzyme complexes that channel substrates towards required metabolic routes and entail a complex regulation [PMID 3970546]. Anthocyanin and proanthocyanin biosynthesis is basically regulated by transcription factors with MYB or helix-loop-helix (HLH) domains and a WD40 protein. Those proteins are able to mutually interact in response to the demand of the plant resulting in the activation of corresponding structural pigmentation genes [PMID 16464150] [PMID 15882656] [PMID 12586894]. Little is known so far what regulates the regulators, but light and plant hormones have been established to be central to the expression of anthocyanin biosynthetic genes [PMID 16464150]. Transport: Anthocyanins are known to be accumulated in vacuoles where the acidic environment finally causes the alteration from colorless to colored pigments. A growing body of evidence specifies that flavonoid synthesis takes place in the cytoplasm indicating that a transport step is involved in the overall biosynthesis scheme [PMID 16464150]. Genes encoding glutathione S-transferases (GST's) linked to the sequestration of anthocyanins into the tonoplast have been found in Petunia (AN9) [PMID 10938372], carnation [PMID 12789508] and Arabidopsis (TT19) [PMID 14675436]. Besides transporters that bind to certain anthocyanins and carry them to the vacuole special intravacuolar bodies, i.e. anthocyanic vacuolar inclusions (AVIs) have been found to be involved in the transport and/or accumulation of anthocyanins. They appear to serve as anthocyanin traps concentrating the pigments (preferentially anthocyanidin 3,5-diglycosides) to a proteinaceous matrix [PMID 11117881].

Reactions in order:
1. a (2R,3S,4S)-leucoanthocyanidin + 2-oxoglutarate + dioxygen + H+ => an anthocyanidin with a 3-hydroxy group + succinate + CO2 + 2 H2O (EC 1.14.11.19; RXN-17677)
   no enzyme is linked to this step in the database
2. UDP-α-D-glucose + an anthocyanidin with a 3-hydroxy group => an anthocyanidin-3-O-β-D-glucoside + UDP + H+ (EC 2.4.1.115; 2.4.1.115-RXN)
   enzyme: anthocyanidin 3-O-glucosyltransferase, encoded by Zm00035ab110800, Zm00035ab203160, Zm00035ab203230, Zm00035ab335470, Zm00035ab388210

Genes (5): Zm00035ab110800, Zm00035ab203160, Zm00035ab203230, Zm00035ab335470, Zm00035ab388210
